A KEGG organism pathway
Organism: Endozoicomonas euniceicola (Prokaryotes > Bacteria > other Gammaproteobacteria > Endozoicomonas)
Genes are placed on KEGG's reference pathway by orthology. The organism may not use every step.

## Reactions
- D-Glucose 1-phosphate => UDP-glucose. UTP + D-Glucose 1-phosphate <=> Diphosphate + UDP-glucose (R00289, EC 2.7.7.9). Catalysed by UTP--glucose-1-phosphate uridylyltransferase: galU (NX720_11740), galU (NX720_23225).
- D-Ribulose 5-phosphate <=> D-Xylulose 5-phosphate (R01529, EC 5.1.3.1). Catalysed by ribulose-phosphate 3-epimerase: rpe (NX720_19035).
- D-Ribulose <=> D-Ribulose 5-phosphate. ATP + D-Ribulose <=> ADP + D-Ribulose 5-phosphate (R01526, EC 2.7.1.47). Catalysed by D-ribulokinase: NX720_10215, NX720_16780.
- D-Ribulose => D-Ribulose 1-phosphate. ATP + D-Ribulose <=> ADP + D-Ribulose 1-phosphate (R12695, EC 2.7.1.51). Catalysed by L-fuculokinase: fucK (NX720_10210).
- D-Ribulose 1-phosphate <=> Glycerone phosphate + Glycolaldehyde (R12696, EC 4.1.2.17). Catalysed by L-fuculose-phosphate aldolase: NX720_10205.

Name of this pathway: Pentose and glucuronate interconversions - Endozoicomonas euniceicola
KEGG pathway eei00040
Class: Metabolism > Carbohydrate metabolism
